Organism: Alterirhizorhabdus solaris. Proteins placed by automatic annotation (unreviewed entries).

Member: 3-hydroxyisobutyrate dehydrogenase (EC 1.1.1.31). Genes: mmsB (FOY91_18540, A0A558QU85), mmsB (FOY91_02075, A0A558RCE2)
  3-hydroxy-2-methylpropanoate + NAD(+) = 2-methyl-3-oxopropanoate + NADH + H(+) [RHEA:17681]

Pathway: L-valine degradation (amino-acid degradation) in Alterirhizorhabdus solaris.
